EMBL GEMs Cytophaga hutchinsonii ATCC 33406: Nucleotide Metabolism
Organism: Cytophaga hutchinsonii ATCC 33406
4 reactions and 4 genes.
The model file names no subsystems; reactions are grouped by the subsystem or pathway that their identifiers have in BiGG, VMH, KEGG or MetaCyc, so a group may be only a fragment of its pathway.

1. Adenylate kinase (Inorganic triphosphate) (ADK2), EC 2.7.4.3
   AMP + Inorganic triphosphate ⇌ ADP + Diphosphate  (cytosol)
   Genes: WP_041932097.1

2. CMP deaminase (CMPDAi), EC 3.5.4.12
   CMP + H+ + H2O → Ammonium + UMP  (cytosol)
   Genes: WP_011585595.1

3. CTP synthase  NH3 (CTPS1), EC 6.3.4.2
   ATP + Ammonium + UTP → ADP + CTP + 2 H+ + Phosphate  (cytosol)
   Genes: WP_011585904.1

4. 5-Methylcytosine aminohydrolase (MCSNAH), EC 3.5.4.1
   H+ + H2O + 5-Methylcytosine ⇌ Ammonium + Thymine  (cytosol)
   Genes: WP_011583518.1

Genes: WP_041932097.1, WP_011585595.1, WP_011585904.1, WP_011583518.1